# Vang0255s00050 targets (part 3 of 3)

Organism: Vigna angularis
Source: PlantRegMap
Method: promoter scan with the factor's binding motif, no further support

Genes with the motif in their promoter, continued:
Vang0942s00010, Vang09g02820, Vang11g03120, Vang02g12210, Vang04g14660, Vang03g11390, Vang0575s00030, Vang09g02360, Vang01g13050, Vang02g06880, Vang11g04770, Vang11g11130, Vang0148s00160, Vang03g02150, Vang05g05520, Vang0254s00170, Vang0010ss00220, Vang0053ss00270, Vang0022ss04280, Vang0090s00320, Vang04g14880, Vang09g04370, Vang0304s00060, Vang04g17460, Vang0069ss01820,
Vang04g00140, Vang06g20340, Vang0022ss02440, Vang0750s00020, Vang0860s00010, Vang11g13540, Vang02g01750, Vang02g10690, Vang0057ss01960, Vang0022ss02830, Vang08g06630, Vang0071ss00820, Vang04g12150, Vang09g05390, Vang07g08150, Vang0002ss01160, Vang06g11800, Vang0885s00010, Vang11g14420, Vang03g10030, Vang06g14860, Vang03g13990, Vang09g03060, Vang0407s00130, Vang0216s00120,
Vang04g03740, Vang0041ss00070, Vang0039ss01100, Vang03g04890, Vang0069ss00760, Vang0643s00030, Vang0057ss02180, Vang04g17410, Vang02g11560, Vang04g15060, Vang09g04660, Vang01g01280, Vang0027ss00840, Vang11g18330, Vang05g06080, Vang0010ss00590, Vang0333s00150, Vang02g01990, Vang01g04160, Vang0174s00190, Vang0349s00050, Vang0027ss00400, Vang04g15980, Vang03g06630, Vang04g03540,
Vang04g16160, Vang0022ss00660, Vang07g01730, Vang05g03680, Vang10g06300, Vang01g10300, Vang0039ss01690, Vang01g05250, Vang04g17490, Vang0538s00010, Vang07g00690, Vang02g08510, Vang0032ss00570, Vang09g08730, Vang0333s00110, Vang06g17340, Vang06g02150, Vang03g17070, Vang03g11110, Vang01g18000, Vang06g11380, Vang01g04470, Vang05g00790, Vang04g16240, Vang06g06270,
Vang01g17880, Vang11g12110, Vang04g10200, Vang11g05810, Vang06g06510, Vang11g09610, Vang0293s00160, Vang0057ss01120, Vang09g05030, Vang11g18220, Vang0022ss00010, Vang0039ss00590, Vang09g05980, Vang06g22700, Vang10g03610, Vang0070s00250, Vang05g06710, Vang0134s00160, Vang03g15730, Vang02g01050, Vang02g01590, Vang0182s00290, Vang0004ss00700, Vang05g00480, Vang11g14540,
Vang02g07810, Vang05g02890, Vang09g01780, Vang0103s00040, Vang05g08210, Vang08g05410, Vang04g08690, Vang0703s00040, Vang0022ss00400, Vang0397s00160, Vang05g09680, Vang02g08490, Vang0137s00190, Vang0021ss00860, Vang06g25020, Vang04g00850, Vang0110s00280, Vang0110s00450, Vang10g05260, Vang02g04190, Vang0183s00100, Vang08g05340, Vang0654s00020, Vang0032ss01820, Vang05g06060,
Vang0027ss00920, Vang04g14500, Vang10g04760, Vang0004ss00480, Vang0027ss00610, Vang02g03930, Vang0256s00160, Vang06g07710, Vang03g03830, Vang06g20490, Vang0387s00320, Vang02g08310, Vang0184s00200, Vang0022ss03830, Vang11g00700, Vang06g25140, Vang10g07080, Vang0184s00320, Vang0004ss00850, Vang0764s00040, Vang0069ss00780, Vang0172s00010, Vang0156s00320, Vang09g08460, Vang01g12680,
Vang02g08650, Vang09g01440, Vang07g00220, Vang01g06010, Vang01g11080, Vang0736s00010, Vang05g07940, Vang04g03130, Vang01g19280, Vang11g10870, Vang0064ss00670, Vang04g06830, Vang0392s00060, Vang01g03650, Vang06g18130, Vang01g05890, Vang0027ss00550, Vang03g01780, Vang1290s00010, Vang0829s00030, Vang01g01530, Vang11g16230, Vang07g07900, Vang10g03170, Vang0262s00070,
Vang04g16390, Vang06g08750, Vang0698s00020, Vang03g02700, Vang04g03020, Vang0110s00160, Vang0172s00300, Vang0087s00320, Vang09g03960, Vang03g01520, Vang04g14950, Vang01g14270, Vang06g10760, Vang0057s00190, Vang0148s00290, Vang06g09960, Vang09g03450, Vang06g04680, Vang02g15610, Vang02g07660, Vang0032ss01450, Vang10g02020, Vang02g01690, Vang05g06900, Vang0889s00030,
Vang06g01940, Vang0064ss00540, Vang03g12820, Vang06g09550, Vang0022ss00670, Vang0174s00120, Vang0729s00060, Vang05g05300, Vang0022ss02930, Vang05g08730, Vang0145s00650, Vang01g17350, Vang0361s00060, Vang0010ss01290, Vang0022ss01270, Vang0112s00340, Vang03g02860, Vang06g07550, Vang04g00500, Vang10g05280, Vang04g10090, Vang06g09620, Vang0021ss00800, Vang06g21640, Vang01g14990,
Vang09g05900, Vang03g05310, Vang01g16550, Vang01g17090, Vang06g24080, Vang0033ss01060, Vang0021ss02840, Vang0268s00040, Vang06g03520, Vang06g23650, Vang06g02900, Vang0172s00290, Vang0022ss04680, Vang11g05790, Vang0087s00210, Vang11g18070, Vang04g00220, Vang01g13140, Vang03g14960, Vang05g03870, Vang0203s00040, Vang0535s00160, Vang04g08650, Vang0002ss00540, Vang03g09280,
Vang0027ss00960, Vang11g18620, Vang0039ss00880, Vang05g07420, Vang0053ss00310, Vang10g05360, Vang09g06950, Vang01g00900, Vang06g18060, Vang06g12850, Vang0145s00510, Vang0021ss01300, Vang0273s00080, Vang0627s00050, Vang03g17910, Vang0990s00010, Vang07g05150, Vang11g03810, Vang09g02460, Vang04g05760, Vang0002ss01580, Vang0032ss02160, Vang04g06740, Vang03g14190, Vang10g04830,
Vang02g02480, Vang0029ss00530, Vang03g13030, Vang02g15770, Vang0002ss01720, Vang05g07920, Vang11g17860, Vang09g03900, Vang09g05380, Vang0022ss02890, Vang0005s01290, Vang11g17700, Vang06g17420, Vang0013ss00540, Vang0010ss02540, Vang01g02590, Vang0109s00190, Vang08g05690, Vang0754s00030, Vang06g00990, Vang04g10950, Vang03g17830, Vang11g14830, Vang0039ss01180, Vang0229s00210,
Vang0039ss01020, Vang03g18260, Vang03g08240, Vang0110s00110, Vang0184s00170, Vang04g07930, Vang01g10570, Vang0734s00030, Vang0204s00200, Vang0065s00150, Vang0387s00050, Vang0556s00120, Vang0005s01620, Vang0058ss00380, Vang11g03950, Vang06g23110, Vang01g11640, Vang01g01290, Vang0917s00020, Vang0010ss00030, Vang0562s00020, Vang06g08760, Vang05g01000, Vang11g01380, Vang03g06500,
Vang11g15670, Vang08g01770, Vang11g09540, Vang0021ss02580, Vang11g18790, Vang0004ss00640, Vang01g00440, Vang0571s00050, Vang0045ss01540, Vang0041s00370, Vang06g23730, Vang03g01410, Vang0013ss00140, Vang01g15690, Vang0010ss01580, Vang07g06270, Vang0010ss02580, Vang06g00590, Vang09g02520, Vang0017s00990, Vang01g02650, Vang03g05970, Vang0444s00040, Vang02g04310, Vang04g12850,
Vang04g01380, Vang0033ss01020, Vang05g08030, Vang0204s00070, Vang0021ss02760, Vang11g08500, Vang10g05860, Vang10g07030, Vang03g01460, Vang0478s00050, Vang02g12270, Vang11g12010, Vang10g04410, Vang0203s00330, Vang06g17250, Vang0002ss01110, Vang0335s00040, Vang0273s00150, Vang0682s00030, Vang06g01060, Vang01g14230, Vang1841s00010, Vang11g14840, Vang0182s00110, Vang0069ss02170,
Vang05g09430, Vang0051s00070, Vang0039ss01810, Vang06g06070, Vang0998s00020, Vang01g11150, Vang06g11570, Vang06g23080, Vang04g12020, Vang09g04200, Vang02g00290, Vang04g00650, Vang03g10810, Vang0439s00110, Vang0114s00360, Vang0010ss01760, Vang08g06330, Vang01g11600, Vang03g01310, Vang04g02740, Vang05g00510, Vang02g07540, Vang04g10310, Vang0017s00230, Vang0022ss00290,
Vang11g13250, Vang0013ss00640, Vang04g01350, Vang03g03860, Vang08g03810, Vang0172s00240, Vang09g03170, Vang01g00490, Vang06g03320, Vang03g03660, Vang06g21270, Vang02g09910, Vang0063ss00440, Vang06g17620, Vang02g00960, Vang08g03450, Vang0134s00270, Vang01g15700, Vang09g00280, Vang0039ss01260, Vang11g18920, Vang03g08920, Vang06g24500, Vang11g02460, Vang03g04140,
Vang06g05070, Vang0033ss00630, Vang0062ss00200, Vang11g01680, Vang08g04480, Vang11g13310, Vang06g11760, Vang06g13670, Vang0038s00020, Vang08g06370, Vang0016ss00210, Vang05g02360, Vang07g03800, Vang11g12760, Vang04g02570, Vang03g11670, Vang0021ss01160, Vang11g14690, Vang0026ss00650, Vang05g06370, Vang0930s00020, Vang0549s00010, Vang11g10250, Vang10g05800, Vang11g05850,
Vang06g10970, Vang0057s00370, Vang0069ss01200, Vang0022ss02960, Vang07g00290, Vang04g06390, Vang11g03020, Vang0203s00010, Vang07g03540, Vang02g10840, Vang10g00530, Vang0032ss00190, Vang01g07020, Vang11g00060, Vang0291s00100, Vang11g17290, Vang04g10580, Vang2331s00010, Vang0063ss00990, Vang0190s00040, Vang03g03870, Vang0005s01890, Vang0718s00030, Vang01g08880, Vang0661s00040,
Vang03g10940, Vang01g13660, Vang0483s00060, Vang05g01150, Vang06g12610, Vang06g06540, Vang0002ss00160, Vang09g05870, Vang01g05440, Vang0005s01120, Vang04g14150, Vang0004ss00520, Vang06g15440, Vang11g04230, Vang0021ss00840, Vang06g19600, Vang03g16810, Vang0017s00930, Vang01g15070, Vang0886s00010, Vang0110s00510, Vang0335s00190, Vang04g07580, Vang0021ss00100, Vang11g17400,
Vang11g08910, Vang0022ss00330, Vang0159s00290, Vang0477s00040, Vang03g15460, Vang06g08670, Vang08g02190, Vang0002ss01480, Vang02g14200, Vang06g10490, Vang0190s00230, Vang08g05730, Vang06g15630, Vang04g03950, Vang0041ss00690, Vang07g03490, Vang04g07700, Vang0069ss00470, Vang11g13330, Vang09g05080, Vang04g16010, Vang02g13280, Vang06g20100, Vang04g09160, Vang02g04930,
Vang0374s00080, Vang0444s00080, Vang0463s00040, Vang0022ss04590, Vang0069ss00090, Vang0041ss00340, Vang0172s00680, Vang0041s00160, Vang03g14160, Vang06g01070, Vang06g16660, Vang0345s00090, Vang03g01960, Vang06g06370, Vang03g00060, Vang07g02580, Vang0010ss01150, Vang05g00220, Vang02g07130, Vang0589s00030, Vang0013ss00030, Vang2039s00010, Vang11g01660, Vang04g07260, Vang01g10390,
Vang08g04140, Vang06g01680, Vang0172s00140, Vang04g12300, Vang0109s00560, Vang02g07010, Vang05g05180, Vang03g08030, Vang09g02280, Vang0236s00040, Vang0110s00260, Vang0718s00020, Vang11g16690, Vang05g02560, Vang0279s00050, Vang01g17580, Vang0021ss01780, Vang11g12460, Vang0407s00170, Vang0784s00030, Vang09g04220, Vang0010ss01260, Vang06g14200, Vang0449s00070, Vang01g14620,
Vang06g13190, Vang10g05670, Vang0337s00070, Vang08g01310, Vang06g24550, Vang0021ss00530, Vang07g07620, Vang0254s00050, Vang02g01580, Vang06g12180, Vang0052ss00300, Vang09g07930, Vang0017s00030, Vang06g02190, Vang0010ss00270, Vang0022ss04840, Vang0361s00020, Vang11g11860, Vang04g05410, Vang05g08320, Vang01g15830, Vang01g11690, Vang0021ss00540, Vang01g16270, Vang04g13100,
Vang0300s00220, Vang06g08170, Vang09g02470, Vang0361s00130, Vang06g02400, Vang06g04430, Vang04g13270, Vang09g03400, Vang01g17120, Vang0312s00060, Vang06g26100, Vang0203s00290, Vang0961s00010, Vang01g13030, Vang0336s00060, Vang0820s00030, Vang0069ss00100, Vang11g00010, Vang0045ss01290, Vang02g10130, Vang0021ss02570, Vang09g08360, Vang11g02540, Vang0678s00050, Vang11g15280,
Vang02g13450, Vang0796s00020, Vang0017s00390, Vang01g05180, Vang0022ss01530, Vang04g14230, Vang0070s00310, Vang08g05040, Vang05g01740, Vang0021ss00810, Vang0039ss01540, Vang0214s00160, Vang0021ss00990, Vang11g04220, Vang06g14750, Vang0461s00090, Vang0121s00230, Vang11g01980, Vang0090s00300, Vang04g04200, Vang0010ss00570, Vang02g02280, Vang06g22990, Vang0021ss00570, Vang11g14240,
Vang03g11290, Vang0539s00010, Vang04g00200, Vang01g06820, Vang0174s00230, Vang01g14500, Vang01g04700, Vang02g14400, Vang11g10610, Vang0065ss00250, Vang05g10020, Vang05g06580, Vang0016ss00060, Vang10g04380, Vang07g07100, Vang0684s00050, Vang03g16590, Vang11g06920, Vang02g01080, Vang11g12770, Vang11g15650, Vang01g02200, Vang05g00110, Vang06g18210, Vang0176s00400,
Vang04g05700, Vang06g25470, Vang02g05050, Vang1749s00010, Vang03g05300, Vang0010ss02620, Vang0005s01270, Vang11g01690, Vang08g01320, Vang07g04940, Vang0543s00080, Vang09g05360, Vang11g18720, Vang06g03010, Vang06g00250, Vang0776s00010, Vang01g02910, Vang07g04990, Vang0087s00510, Vang0010ss02550, Vang02g15810, Vang02g13460, Vang0021ss02640, Vang08g06750, Vang11g00230,
Vang0022ss02520, Vang11g16620, Vang10g02990, Vang0255s00260, Vang0064ss00790, Vang01g10150, Vang11g18960, Vang05g00070, Vang02g04990, Vang01g00870, Vang04g02580, Vang02g03670, Vang0920s00010, Vang06g24330, Vang0695s00020, Vang10g02550, Vang04g09000, Vang05g03530, Vang06g04020, Vang01g16750, Vang11g16820, Vang06g01630, Vang0057ss01680, Vang1677s00010, Vang07g00530,
Vang06g25410, Vang04g09490, Vang07g00180, Vang0002ss01950, Vang06g11140, Vang06g06190, Vang06g24170, Vang07g02560, Vang09g02510, Vang11g05260, Vang09g05890, Vang06g18180, Vang0005s01910, Vang11g00890, Vang03g05230, Vang06g02420, Vang04g15790, Vang08g04910, Vang0017s01080, Vang0010ss01710, Vang0021ss01950, Vang0039ss01590, Vang01g15390, Vang11g17690, Vang04g01150,
Vang07g05290, Vang10g03560, Vang03g15570, Vang01g09520, Vang0174s00140, Vang01g17740, Vang07g03000, Vang0176s00280, Vang06g14500, Vang0002ss00810, Vang05g04970, Vang11g15110, Vang11g07650, Vang06g24900, Vang0156s00490, Vang0063ss00630, Vang02g04300, Vang0087s00080, Vang02g00010, Vang05g06400, Vang02g09790, Vang03g11160, Vang11g01740, Vang01g07860, Vang0419s00200,
Vang0172s00110, Vang0752s00020, Vang10g05050, Vang01g19410, Vang0857s00050, Vang0063ss00200, Vang09g01660, Vang0236s00080, Vang0182s00040, Vang10g00090, Vang11g11250, Vang04g00820, Vang06g05470, Vang05g03200, Vang06g06360, Vang05g01680, Vang11g06130, Vang0370s00110, Vang0021ss02600, Vang0010ss02960, Vang0090s00130, Vang11g13920, Vang06g24780, Vang0578s00140, Vang03g04480,
Vang05g04670, Vang0033ss00340, Vang01g00990, Vang09g01400, Vang05g01640, Vang03g01050, Vang11g10820, Vang01g13900, Vang0490s00060, Vang01g13980, Vang0777s00010, Vang01g00970, Vang0114s00550, Vang01g08420, Vang0703s00030, Vang05g00240, Vang06g19800, Vang0032ss01440, Vang0159s00450, Vang01g05290, Vang1004s00030, Vang0022ss01680, Vang0173s00060, Vang0322s00150, Vang0033ss01140,
Vang0483s00040, Vang0172s00080, Vang11g01340, Vang0870s00040, Vang01g13220, Vang08g05870, Vang01g02760, Vang06g05300, Vang04g00830, Vang04g04140, Vang0030ss00100, Vang04g03440, Vang01g01880, Vang0143s00310, Vang0069ss00390, Vang03g09770, Vang01g07890, Vang11g06700, Vang0346s00060, Vang0250s00220, Vang0010ss01080, Vang07g06590, Vang04g12770, Vang0260s00260, Vang2057s00010,
Vang10g03020, Vang01g10130, Vang06g16980, Vang11g18870, Vang10g02460, Vang04g09930, Vang0804s00010, Vang0623s00040, Vang01g15670, Vang0568s00080, Vang02g06650, Vang0004ss01160, Vang04g12200, Vang02g10620, Vang0090s00240, Vang07g05660, Vang0964s00030, Vang09g03240, Vang04g09710, Vang0021ss02130, Vang11g15330, Vang11g04610, Vang03g12790, Vang05g02000, Vang03g09160,
Vang06g18270, Vang0022ss03170, Vang0889s00020, Vang0010ss02530, Vang06g12680, Vang04g04280, Vang11g03710, Vang04g14340, Vang09g01220, Vang0057s00520, Vang0022ss00410, Vang03g09600, Vang0032ss00060, Vang0635s00020, Vang0164s00070, Vang0279s00040, Vang06g07880, Vang04g05630, Vang0064ss00650, Vang0126s00070, Vang0340s00060, Vang0057ss01750, Vang0273s00310, Vang0771s00040, Vang0110s00430,
Vang0255s00230, Vang0002ss01610, Vang0254s00180, Vang03g08060, Vang0346s00030, Vang08g06170, Vang08g00390, Vang02g07850, Vang04g10690, Vang0069ss01000, Vang11g08450, Vang0038s00570, Vang06g18850, Vang06g01460, Vang0322s00140, Vang0960s00010, Vang02g12960, Vang0743s00030, Vang01g14950, Vang0057ss00960, Vang0038s00600, Vang07g04250, Vang0076s00010, Vang04g10820, Vang09g08120,
Vang0057ss00780, Vang05g08150, Vang01g13390, Vang0041ss00670, Vang07g00410, Vang08g03250, Vang06g22290, Vang0110s00040, Vang0027ss00060, Vang0069ss01920, Vang02g14000, Vang02g05110, Vang05g05470, Vang09g07190, Vang02g04860, Vang10g02070, Vang06g05370, Vang0021ss02390, Vang05g09060, Vang04g16820, Vang0005s00380, Vang0004ss00740, Vang0363s00150, Vang0013ss00070, Vang06g20530,
Vang06g20930, Vang0661s00010, Vang04g11240, Vang11g14600, Vang0087s00420, Vang07g05570, Vang0045ss01470, Vang11g14340, Vang0256s00220, Vang0002ss01020, Vang08g05590, Vang0021ss01140, Vang02g04400, Vang0710s00080, Vang07g02600, Vang02g09300, Vang0323s00010, Vang0057ss00700, Vang0145s00440, Vang05g09670, Vang06g25200, Vang07g02120, Vang0021ss02400, Vang09g00740, Vang06g08060,
Vang06g25720, Vang02g14950, Vang04g01960, Vang0032ss00710, Vang0262s00060, Vang01g15050, Vang11g13200, Vang10g02290, Vang04g09600, Vang11g15660, Vang01g04070, Vang06g17160, Vang0039ss00630, Vang0084s00350, Vang05g09800, Vang08g04510, Vang05g10150, Vang0002ss01970, Vang0005s01020, Vang06g16690, Vang0236s00370, Vang06g12580, Vang11g12560, Vang05g00760, Vang0191s00040,
Vang06g23330, Vang0204s00020, Vang0278s00150, Vang11g07970, Vang10g02830, Vang01g14640, Vang10g05970, Vang09g08320, Vang0027ss00640, Vang09g05410, Vang01g12870, Vang0346s00130, Vang01g16860, Vang0623s00080, Vang11g05580, Vang06g07520, Vang04g10150, Vang11g10050, Vang0032ss01260, Vang0789s00070, Vang0069ss00060, Vang0045ss00180, Vang07g07630, Vang01g09870, Vang06g10860,
Vang01g01050, Vang04g04040, Vang03g10500, Vang01g07060, Vang0016ss00020, Vang0039ss00310, Vang11g04020, Vang02g06440, Vang11g15960, Vang06g11770, Vang0002ss02050, Vang0387s00240, Vang11g07280, Vang0064ss00590, Vang1800s00010, Vang0661s00020, Vang0374s00040, Vang03g06390, Vang0272s00190, Vang08g01700, Vang05g05420, Vang0155s00140, Vang0509s00080, Vang04g15760, Vang03g16840,
Vang04g01330, Vang0347s00040, Vang06g16580, Vang0636s00010, Vang11g12350, Vang04g00460, Vang09g06310, Vang0323s00150, Vang0033ss00020, Vang06g04000, Vang06g18260, Vang11g08520, Vang07g04010, Vang0069ss01780, Vang11g16050, Vang02g06840, Vang03g03030, Vang01g03870, Vang04g03620, Vang0070s00180, Vang03g04680, Vang11g05240, Vang0370s00130, Vang0045ss00130, Vang11g03770,
Vang04g12900, Vang0109s00480, Vang01g03410, Vang04g10410, Vang08g00230, Vang10g05090, Vang11g13030, Vang11g17150, Vang0954s00020, Vang04g09790, Vang0076s00550, Vang0190s00250, Vang0022ss02130, Vang01g08170, Vang0010ss00650, Vang01g12720, Vang11g10990, Vang06g24680, Vang06g09990, Vang0372s00080, Vang06g14250, Vang01g06680, Vang06g21080, Vang0064ss00010, Vang05g02600,
Vang0690s00020, Vang06g08850, Vang11g10080, Vang06g21090, Vang01g16770, Vang10g00670, Vang0033ss00230, Vang06g22810, Vang07g00890, Vang01g13910, Vang0736s00020, Vang0021ss00130, Vang03g05400, Vang0033ss01320, Vang11g08660, Vang04g14300, Vang01g14800, Vang04g04240, Vang0876s00020, Vang0260s00170, Vang0795s00040, Vang04g17180, Vang11g12260, Vang06g22480, Vang0005s00480,
Vang06g04710, Vang0069ss01280, Vang01g01980, Vang11g02030, Vang0004ss00880, Vang11g02120, Vang0309s00290, Vang11g05660, Vang0171s00250, Vang01g14840, Vang0669s00080, Vang07g03070, Vang08g03220, Vang0022ss02840, Vang0058ss00290, Vang02g13490, Vang11g10270, Vang0033ss00850, Vang0206s00100, Vang01g17260, Vang11g14850, Vang09g07890, Vang04g00050, Vang0364s00040, Vang03g14780,
Vang11g10520, Vang04g11620, Vang0013ss00810, Vang06g24350, Vang08g02010, Vang0021ss01400, Vang03g14260, Vang0021ss02160, Vang05g10340, Vang06g11620, Vang04g05740, Vang06g03580, Vang05g04260, Vang01g07680, Vang01g04260, Vang0033ss00450, Vang07g04910, Vang0005s01510, Vang0021ss01450, Vang06g22610, Vang0198s00190, Vang10g04190, Vang06g09910, Vang0063ss01170, Vang11g18180,
Vang05g01970, Vang0045ss00970, Vang0259s00140, Vang01g04230, Vang06g25090, Vang03g06090, Vang08g05970, Vang0021ss01350, Vang01g07070, Vang03g01180, Vang06g13180, Vang01g17330, Vang0530s00030, Vang07g01940, Vang01g18810, Vang0051s00530, Vang09g06640, Vang09g07150, Vang06g21010, Vang01g12210, Vang01g11270, Vang0064ss00680, Vang01g17600, Vang0444s00050, Vang06g19630,
Vang06g10020, Vang02g11940, Vang02g08400, Vang0033ss01750, Vang03g02250, Vang02g08120, Vang0453s00060, Vang0052ss00020, Vang01g04840, Vang04g01670, Vang08g03830, Vang01g03930, Vang08g01270, Vang11g02470, Vang01g18670, Vang0057ss02140, Vang05g00300, Vang02g11010, Vang09g01090, Vang10g00730, Vang0057s00690, Vang06g12130, Vang0029ss00760, Vang03g12220, Vang04g09770,
Vang06g03470, Vang06g14390, Vang07g02180, Vang0032ss00480, Vang02g06680, Vang03g09730, Vang02g06230, Vang06g01440, Vang01g11010, Vang0268s00300, Vang01g13150, Vang03g08520, Vang11g13060, Vang0063ss00060, Vang0026ss00620, Vang0607s00030, Vang03g07810, Vang03g09450, Vang02g02130, Vang0022ss01500, Vang2871s00010, Vang10g03230, Vang07g04850, Vang0112s00100, Vang10g04160,
Vang04g04840, Vang02g06670, Vang0011ss00100, Vang0374s00150, Vang0039ss00760, Vang06g10840, Vang03g02440, Vang0022ss03200, Vang0010ss02110, Vang0005s01950, Vang11g01140, Vang0057ss00190, Vang0364s00110, Vang02g06240, Vang0931s00030, Vang04g06990, Vang03g17560, Vang0053ss00120, Vang0871s00030, Vang0779s00020, Vang0272s00090, Vang03g14560, Vang09g02440, Vang0057ss01230, Vang09g01820,
Vang11g04880, Vang05g08060, Vang0263s00090, Vang06g25580, Vang0057ss00460, Vang0010ss01230, Vang0198s00170, Vang0228s00010, Vang0022ss03680, Vang01g18780, Vang09g08330, Vang11g03800, Vang02g15200, Vang0397s00180, Vang2205s00010, Vang0190s00100, Vang0134s00650, Vang01g13540, Vang0447s00110, Vang08g00180, Vang01g09200, Vang11g06850, Vang03g01700, Vang06g06220, Vang0134s00350,
Vang05g04520, Vang05g03960, Vang10g06470, Vang0449s00090, Vang0684s00070, Vang06g22550, Vang10g02730, Vang0017s00590, Vang10g05020, Vang02g06850, Vang03g02690, Vang0300s00190, Vang01g01960, Vang03g13970, Vang10g03640, Vang06g10850, Vang11g16520, Vang05g03260, Vang03g08650, Vang06g01150, Vang0137s00240, Vang0002ss00660, Vang0064ss00300, Vang0033ss00400, Vang07g00960,
Vang01g13650, Vang0010ss00200, Vang11g09390, Vang07g01930, Vang05g09340, Vang0039ss00490, Vang11g05690, Vang01g09510, Vang0103s00290, Vang03g10170, Vang11g08860, Vang0333s00210, Vang0010ss01940, Vang01g11660, Vang0777s00020, Vang04g05420, Vang06g16490, Vang04g03720, Vang09g05960, Vang06g03690, Vang0010ss02210, Vang06g05020, Vang02g04830, Vang01g00060, Vang04g15830,
Vang07g05800, Vang01g12620, Vang06g16990, Vang06g11510, Vang0029ss00410, Vang09g00950, Vang07g03380, Vang06g12970, Vang04g04050, Vang05g02530, Vang0070s00640, Vang0022ss01880, Vang03g07860, Vang03g05860, Vang02g06810, Vang05g04220, Vang0022ss00440, Vang06g09470, Vang0347s00070, Vang09g01300, Vang05g03920, Vang0082s00060, Vang01g08260, Vang07g06720, Vang09g09150,
Vang06g22690, Vang0069ss01310, Vang0069ss02100, Vang09g08500, Vang11g18940, Vang04g11700, Vang0463s00010, Vang11g04350, Vang03g10160, Vang02g03460, Vang0407s00190, Vang0070s00130, Vang06g18200, Vang0039ss01850, Vang0121s00450, Vang02g06120, Vang0041ss00590, Vang0652s00070, Vang01g08360, Vang0032ss01280, Vang04g03770, Vang0066ss00170, Vang08g00450, Vang0200s00180, Vang0021ss02540,
Vang10g03350, Vang1766s00010, Vang0659s00030, Vang09g01240, Vang0216s00110, Vang06g04010, Vang07g08310, Vang0004ss00570, Vang0057ss00280, Vang0818s00050, Vang0066ss00250, Vang07g04490, Vang0062ss00530, Vang01g18750, Vang0069ss00300, Vang04g08230, Vang11g00650, Vang02g14930, Vang01g04120, Vang06g14230, Vang0173s00160, Vang07g02350, Vang0145s00310, Vang0172s00120, Vang0546s00020,
Vang11g07440, Vang04g05090, Vang04g14190, Vang05g05310, Vang02g01900, Vang09g07940, Vang0833s00040, Vang04g02260, Vang11g02450, Vang06g06930, Vang04g09620, Vang0045ss00670, Vang07g08250, Vang02g05930, Vang05g08160, Vang03g07320, Vang11g02320, Vang05g00780, Vang03g00800, Vang02g15400, Vang1927s00010, Vang03g18160, Vang03g16970, Vang03g11430, Vang0892s00010,
Vang06g12860, Vang0021ss01310, Vang11g08950, Vang05g06340, Vang09g03920, Vang0045ss01520, Vang0029ss00540, Vang0173s00310, Vang0013ss00880, Vang09g07220, Vang03g14440, Vang0394s00100, Vang06g10040, Vang01g00070, Vang06g00070, Vang0370s00070, Vang09g04320, Vang06g05230, Vang10g00250, Vang11g03820, Vang06g05520, Vang11g07790, Vang0071ss00110, Vang0216s00370, Vang0022ss03770,
Vang0032ss01580, Vang0010ss02630, Vang03g10560, Vang03g14080, Vang04g03270, Vang06g05000, Vang06g23240, Vang08g07010, Vang0071ss00990, Vang0058ss00190, Vang05g06980, Vang07g07950, Vang0145s00480, Vang05g06750, Vang06g10050, Vang02g05210, Vang07g02250, Vang01g12800, Vang05g00100, Vang0010ss03210, Vang0200s00020, Vang06g11260, Vang03g10550, Vang0022ss02660, Vang0844s00010,
Vang0254s00130, Vang11g13390, Vang01g09780, Vang06g22040, Vang03g08760, Vang03g00470, Vang0447s00030, Vang05g05230, Vang05g06840, Vang09g07370, Vang0057ss00420, Vang0121s00540, Vang03g09060, Vang11g13740, Vang04g06890, Vang0259s00110, Vang01g05540, Vang0010ss00260, Vang06g00110, Vang02g07400, Vang06g05360, Vang02g03070, Vang10g06960, Vang0312s00120, Vang11g03550,
Vang0109s00370, Vang0026ss00390, Vang0137s00080, Vang04g05210, Vang04g07520, Vang03g08330, Vang0143s00300, Vang05g00960, Vang0995s00020, Vang04g10840, Vang0069ss00790, Vang06g12330, Vang0004ss01140, Vang03g00630, Vang0002ss00250, Vang09g06420, Vang0063ss00810, Vang06g08340, Vang03g02090, Vang11g09280, Vang04g03880, Vang0021ss02810, Vang0190s00310, Vang0090s00290, Vang03g15010,
Vang0033ss00770, Vang03g17610, Vang02g05880, Vang0522s00030, Vang0364s00010, Vang06g05270, Vang05g00830, Vang11g13720, Vang0276s00110, Vang11g12710, Vang05g09220, Vang0216s00270, Vang09g06260, Vang0632s00010, Vang01g05450, Vang09g06680, Vang10g03380, Vang04g15820, Vang02g08670, Vang0051s00130, Vang0069ss00990, Vang04g06940, Vang01g17710, Vang02g09420, Vang06g16640,
Vang0308s00190, Vang10g02780, Vang0238s00270, Vang01g05430, Vang06g12400, Vang06g21720, Vang08g05250, Vang06g07180, Vang07g06980, Vang04g08900, Vang10g04690, Vang0351s00050, Vang0022ss02280, Vang0174s00300, Vang03g13080, Vang03g14820, Vang1496s00010, Vang03g00250, Vang0017s00010, Vang1177s00020, Vang06g16130
